L-lysine biosynthesis via DAP pathway in Amycolatopsis suaedae

Class: Amino-acid biosynthesis. Proteins placed by automatic annotation (unreviewed entries).

Sub-pathway: (S)-tetrahydrodipicolinate from L-aspartate
Step 1 of 4: aspartate kinase (EC 2.7.2.4). Genes: EWH70_05895 (A0A4Q7JC15)
  L-aspartate + ATP = 4-phospho-L-aspartate + ADP [RHEA:23776]
Step 2 of 4: aspartate-semialdehyde dehydrogenase (EC 1.2.1.11). Genes: asd (EWH70_05900, A0A4Q7JC31)
  L-aspartate 4-semialdehyde + phosphate + NADP(+) = 4-phospho-L-aspartate + NADPH + H(+) [RHEA:24284]
Step 3 of 4: 4-hydroxy-tetrahydrodipicolinate synthase (EC 4.3.3.7). Genes: dapA (EWH70_32265, A0A4Q7IZH2)
  L-aspartate 4-semialdehyde + pyruvate = (2S,4S)-4-hydroxy-2,3,4,5-tetrahydrodipicolinate + H2O + H(+) [RHEA:34171]
Step 4 of 4: 4-hydroxy-tetrahydrodipicolinate reductase (EC 1.17.1.8). Genes: dapB (EWH70_32185, A0A4Q7J091)
  (S)-2,3,4,5-tetrahydrodipicolinate + NAD(+) + H2O = (2S,4S)-4-hydroxy-2,3,4,5-tetrahydrodipicolinate + NADH + H(+) [RHEA:35323]
  (S)-2,3,4,5-tetrahydrodipicolinate + NADP(+) + H2O = (2S,4S)-4-hydroxy-2,3,4,5-tetrahydrodipicolinate + NADPH + H(+) [RHEA:35331]

Sub-pathway: LL-2,6-diaminopimelate from (S)-tetrahydrodipicolinate (succinylase route)
Step 1 of 3: 2,3,4,5-tetrahydropyridine-2,6-dicarboxylate N-succinyltransferase (EC 2.3.1.117). Genes: dapD (EWH70_17185, A0A4V2ELT6)
  (S)-2,3,4,5-tetrahydrodipicolinate + succinyl-CoA + H2O = (S)-2-succinylamino-6-oxoheptanedioate + CoA [RHEA:17325]

Sub-pathway: DL-2,6-diaminopimelate from LL-2,6-diaminopimelate
Step 1 of 1: diaminopimelate epimerase (EC 5.1.1.7). Genes: dapF (EWH70_31420, A0A4Q7J0P6)
  (2S,6S)-2,6-diaminopimelate = meso-2,6-diaminopimelate [RHEA:15393]

Sub-pathway: L-lysine from DL-2,6-diaminopimelate
Step 1 of 1: diaminopimelate decarboxylase (EC 4.1.1.20). Genes: lysA (EWH70_27690, A0A4Q7J2B0), lysA (EWH70_20405, A0A4Q7J6M6)
  meso-2,6-diaminopimelate + H(+) = L-lysine + CO2 [RHEA:15101]
